Organism: Arabidopsis thaliana
Source: MapMan bin assignment (Mercator4 X4, Ensembl Plants 39)

Subunit a (1):
atpI

Subunit b (1):
- atpF (ATP synthase CF0 B subunit)

Subunit b_ (1):
PDE334

Subunit c (1):
atpH

MapMan bin: Photosynthesis > photophosphorylation > ATP synthase complex > membrane CF0 subcomplex
Identifier: 1.1.9.1
Parent bin: Photosynthesis > photophosphorylation > ATP synthase complex
Child terms with annotated genes: Photosynthesis > photophosphorylation > ATP synthase complex > membrane CF0 subcomplex > subunit a (1); Photosynthesis > photophosphorylation > ATP synthase complex > membrane CF0 subcomplex > subunit b (1); Photosynthesis > photophosphorylation > ATP synthase complex > membrane CF0 subcomplex > subunit b_ (1); Photosynthesis > photophosphorylation > ATP synthase complex > membrane CF0 subcomplex > subunit c (1)
